Organism: Oryza sativa ssp. indica
Source: MapMan bin assignment (PLAZA 5.0)

Genes assigned to this bin (1):
- OsR498G1019259600.01

MapMan bin: Cell cycle organisation > cell cycle control > cyclin-dependent regulation > cyclin-dependent protein kinase complex > catalytic component CDKE
Identifier: 13.1.1.2.5
Parent bin: Cell cycle organisation > cell cycle control > cyclin-dependent regulation > cyclin-dependent protein kinase complex
